Protein sumoylation in Globodera pallida

Class: Protein modification. Proteins placed by automatic annotation (unreviewed entries).

Other members. Genes: A0A183BWS9, A0A183CH14
